Propanoate metabolism in unclassified Oscillospiraceae (metagenomic species pangenome msp_0932)
Subsystem of Gut microbiome atlas model msp_0932, a genome-scale metabolic model of unclassified Oscillospiraceae (metagenomic species pangenome msp_0932). It holds 7 reactions.
The model file names no subsystems; reactions are grouped by the subsystem or pathway that their identifiers have in BiGG, VMH, KEGG or MetaCyc, so a group may be only a fragment of its pathway.

1. 2-Hydroxybutyrate:NAD+ oxidoreductase, EC 1.1.1.27
   NADH + H+ + 2-Oxobutyrate -> NAD + 2-Hydroxybutyrate  (cytosol)

2. Glycerone-phosphate phospho-lyase, EC 4.2.3.3
   Glycerone-phosphate -> Phosphate + H+ + 2-Oxopropanal  (cytosol)

3. Acetoacetyl-CoA:acetate CoA-transferase, EC 2.8.3.8
   Acetate + Acetoacetyl-CoA <-> Acetyl-CoA + Acetoacetate  (cytosol)

4. Propane-1,2-diol:NAD+ oxidoreductase, EC 1.1.1.77
   NADH + H+ + L-Lactaldehyde -> NAD + 1,2-Propanediol  (cytosol)

5. Lactoyl-CoA hydro-lyase, EC 4.2.1.54
   Lactoyl-CoA <-> H2O + Acrylyl-CoA  (cytosol)

6. Acetyl-CoA:formate C-acetyltransferase, EC 2.3.1.54
   CoA + 2-Oxobutyrate -> Formate + Propionyl-CoA  (cytosol)

7. acetyl-CoA:phosphate acetyltransferase, EC 2.3.1.8
   Phosphate + H+ + Propionyl-CoA <-> CoA + Propionyl phosphate  (cytosol)